L-kynurenine degradation in Glutamicibacter creatinolyticus

Class: Amino-acid degradation. Proteins placed by automatic annotation (unreviewed entries).

Sub-pathway: L-alanine and anthranilate from L-kynurenine
Step 1 of 1: kynureninase (EC 3.7.1.3). Genes: kynU (GcLGCM259_0194, A0A5B7WPM1)
  3-hydroxy-L-kynurenine + H2O = 3-hydroxyanthranilate + L-alanine + H(+) [RHEA:25143]
  L-kynurenine + H2O = anthranilate + L-alanine + H(+) [RHEA:16813]
